Organism: Beta vulgaris
Source: MapMan bin assignment (PLAZA 5.0)

Genes assigned to this bin (1):
- EL10Ac5g11686

MapMan bin: Carbohydrate metabolism > starch metabolism > biosynthesis > starch synthase activities > starch synthase (SS5)
Identifier: 3.2.2.4.5
Parent bin: Carbohydrate metabolism > starch metabolism > biosynthesis > starch synthase activities
